S-adenosylmethioninamine biosynthesis in Mangrovibacter phragmitis

Class: Amine and polyamine biosynthesis. Proteins placed by automatic annotation (unreviewed entries).

Sub-pathway: S-adenosylmethioninamine from S-adenosyl-L-methionine
Step 1 of 1: adenosylmethionine decarboxylase (EC 4.1.1.50). Genes: speD (A9B99_10260, A0A1B7L2Z1)
  S-adenosyl-L-methionine + H(+) = S-adenosyl 3-(methylsulfanyl)propylamine + CO2 [RHEA:15981]
